Lipoprotein biosynthesis (diacylglyceryl transfer) in Weizmannia acidilactici

Class: Protein modification. Proteins placed by automatic annotation (unreviewed entries).

Member: phosphatidylglycerol--prolipoprotein diacylglyceryl transferase (EC 2.5.1.145). Genes: lgt (BpJC7_10230, A0A5J4JGT5)
  L-cysteinyl-[prolipoprotein] + a 1,2-diacyl-sn-glycero-3-phospho-(1'-sn-glycerol) = an S-1,2-diacyl-sn-glyceryl-L-cysteinyl-[prolipoprotein] + sn-glycerol 1-phosphate + H(+) [RHEA:56712]
